Lipoprotein biosynthesis (diacylglyceryl transfer) in Allochromatium vinosum DSM 180

Class: Protein modification. Proteins placed by automatic annotation (unreviewed entries).

Member: phosphatidylglycerol--prolipoprotein diacylglyceryl transferase (EC 2.5.1.145). Genes: lgt (Alvin_0774, D3RQB6)
  L-cysteinyl-[prolipoprotein] + a 1,2-diacyl-sn-glycero-3-phospho-(1'-sn-glycerol) = an S-1,2-diacyl-sn-glyceryl-L-cysteinyl-[prolipoprotein] + sn-glycerol 1-phosphate + H(+) [RHEA:56712]
